A KEGG organism pathway
Organism: Neomonachus schauinslandi (Hawaiian monk seal) (Eukaryotes > Animals > Mammals > Carnivora)
The steps and any description are KEGG's general ones. This genome's genes are matched to them by orthology.

Reaction sequence 1:
1) [Protein]-L-serine => (Xyl)1 (Ser)1. UDP-D-xylose + [Protein]-L-serine <=> UDP + G00154 (R05925, EC 2.4.2.26). Catalysed by protein xylosyltransferase: XYLT1 (110587835), XYLT2 (110592880).
2) (Xyl)1 (Ser)1 => (Gal)1 (Xyl)1 (Ser)1. UDP-D-galactose + G00154 <=> UDP + G00155 (R05926, EC 2.4.1.133). Catalysed by xylosylprotein 4-beta-galactosyltransferase: B4GALT7 (110590922).
3) (Gal)1 (Xyl)1 (Ser)1 => (Gal)2 (Xyl)1 (Ser)1. UDP-D-galactose + G00155 <=> UDP + G00156 (R05927, EC 2.4.1.134). Catalysed by galactosylxylosylprotein 3-beta-galactosyltransferase: B3GALT6 (110575332).
4) (Gal)2 (Xyl)1 (Ser)1 => (Gal)2 (GlcA)1 (Xyl)1 (Ser)1. UDP-D-glucuronate + G00156 <=> UDP + G00157 (R05928, EC 2.4.1.135). Catalysed by galactosylgalactosylxylosylprotein 3-beta-glucuronosyltransferase 3: B3GAT3 (110575899).

Reaction sequence 2:
1) (Gal)2 (GlcA)1 (Xyl)1 (Ser)1 => (Gal)2 (GalNAc)1 (GlcA)1 (Xyl)1 (Ser)1. UDP-N-acetyl-D-galactosamine + G00157 <=> UDP + G00158 (R05929, EC 2.4.1.174). Catalysed by chondroitin sulfate N-acetylgalactosaminyltransferase 1/2: CSGALNACT1 (110573168), CSGALNACT2 (110589538).
2) (Gal)2 (GalNAc)1 (GlcA)1 (Xyl)1 (Ser)1 => (Gal)2 (GalNAc)1 (GlcA)2 (Xyl)1 (Ser)1. UDP-D-glucuronate + G00158 <=> UDP + G00159 (R05931, EC 2.4.1.226). Catalysed by chondroitin polymerizing factor: CHPF (110591888); chondroitin polymerizing factor 2: CHPF2 (110582855); chondroitin sulfate synthase: CHSY1 (110572259), CHSY3 (110591024).
3) (Gal)2 (GalNAc)1 (GlcA)2 (Xyl)1 (Ser)1 => (Gal)2 (GalNAc)2 (GlcA)2 (Xyl)1 (Ser)1. UDP-N-acetyl-D-galactosamine + G00159 <=> UDP + G00160 (R05932, EC 2.4.1.175). Catalysed by chondroitin polymerizing factor: CHPF; chondroitin sulfate synthase: CHSY1, CHSY3.

Further reactions:
- Chondroitin <=> Dermatan (R04104, EC 5.1.3.19). Catalysed by chondroitin-glucuronate 5-epimerase: DSEL (110577166), DSE (110583106).

Other genes on the map:
- CHST11 (110578066): chondroitin 4-sulfotransferase 11 [K01017; EC 2.8.2.5]
- CHST3 (110589526): chondroitin 6-sulfotransferase 3 [K01020; EC 2.8.2.17]
- UST (110583195): dermatan/chondrotin sulfate uronyl 2-O-sulfotransferase UST [K03193; EC 2.8.2.-]
- CHST12 (110571944): chondroitin 4-sulfotransferase 12 [K04742; EC 2.8.2.5]
- CHST7 (110571101): chondroitin 6-sulfotransferase 7 [K04743; EC 2.8.2.17]
- CHST13 (110584945): chondroitin 4-sulfotransferase 13 [K07779; EC 2.8.2.5]
- CHST14 (110585343): dermatan 4-sulfotransferase 1 [K08105; EC 2.8.2.35]
- CHST15 (110592710): carbohydrate sulfotransferase 15 [K08106; EC 2.8.2.33]

This pathway is Glycosaminoglycan biosynthesis - chondroitin sulfate / dermatan sulfate - Neomonachus schauinslandi (Hawaiian monk seal).
KEGG pathway nsu00532
Class: Metabolism > Glycan biosynthesis and metabolism

Modules complete in this genome:
- Glycosaminoglycan biosynthesis, linkage tetrasaccharide (M00057)
- Glycosaminoglycan biosynthesis, chondroitin sulfate backbone (M00058)
